EMBL GEMs Paenisporosarcina quisquiliarum SK 55: Valine, leucine, and isoleucine metabolism
Organism: Paenisporosarcina quisquiliarum SK 55
19 reactions and 16 genes.
The model file names no subsystems; reactions are grouped by the subsystem or pathway that their identifiers have in BiGG, VMH, KEGG or MetaCyc, so a group may be only a fragment of its pathway.

- H2O + (S)-3-Hydroxyisobutyryl-CoA => Coenzyme A + H+ + 3-Hydroxy-2-methylpropanoate in the cytosol. 3-hydroxyisobutyryl-CoA hydrolase (EC 3.1.2.4), no gene assigned.
- H+ + 2 Pyruvate => (S)-2-Acetolactate + CO2 in the cytosol. Acetolactate synthase (EC 2.2.1.6), encoded by WP_090565415.1 or (WP_090563328.1 and WP_090563330.1).
- (R)-2,3-Dihydroxy-3-methylbutanoate + Nicotinamide adenine dinucleotide phosphate <=> (S)-2-Acetolactate + H+ + Nicotinamide adenine dinucleotide phosphate - reduced in the cytosol. Ketol-acid reductoisomerase (2,3-dihydroxy-3-methylbutanoate) (EC 1.1.1.86), encoded by WP_090563326.1.
- O2 + 2 Isobutyryl-CoA => 2 H2O + 2 2-Methylprop-2-enoyl-CoA in the cytosol. Acyl CoA dehydrogenase  isobutyryl CoA (EC 1.3.99.2), encoded by WP_090563803.1 or WP_090565992.1 or WP_090567032.1.
- (R)-2,3-Dihydroxy-3-methylbutanoate => 3-Methyl-2-oxobutanoate + H2O in the cytosol. Dihydroxy-acid dehydratase (2,3-dihydroxy-3-methylbutanoate) (EC 4.2.1.9), encoded by WP_090563332.1.
- 3-Methyl-2-oxobutanoate + Acetyl-CoA + H2O => 3-Carboxy-3-hydroxy-4-methylpentanoate + Coenzyme A + H+ in the cytosol. 2-isopropylmalate synthase (EC 2.3.3.13), encoded by WP_090563325.1.
- 2-Isopropylmaleate + H2O <=> 3-Carboxy-3-hydroxy-4-methylpentanoate in the cytosol. 2-isopropylmalate hydratase (EC 4.2.1.33), encoded by WP_090563320.1 and WP_090563322.1.
- H2O + Nicotinamide adenine dinucleotide + L-Valine <=> 3-Methyl-2-oxobutanoate + H+ + Nicotinamide adenine dinucleotide - reduced + Ammonium in the cytosol. Valine dehydrogenase (EC 1.4.1.23, 1.4.1.9), encoded by WP_090563656.1.
- 2-Oxoglutarate + L-Valine <=> 3-Methyl-2-oxobutanoate + L-Glutamate in the cytosol. Valine transaminase (EC 2.6.1.6), encoded by WP_090565226.1.
- 2-Oxoglutarate + L-Isoleucine <=> (S)-3-Methyl-2-oxopentanoate + L-Glutamate in the cytosol. Isoleucine transaminase (EC 2.6.1.42), encoded by WP_090565226.1.
- 2-Oxoglutarate + L-Leucine <=> 4-Methyl-2-oxopentanoate + L-Glutamate in the cytosol. Leucine transaminase (EC 2.6.1.67), encoded by WP_090565226.1.
- H2O + L-Leucine + Nicotinamide adenine dinucleotide <=> 4-Methyl-2-oxopentanoate + H+ + Nicotinamide adenine dinucleotide - reduced + Ammonium in the cytosol. L leucine dehydrogenase (EC 1.4.1.9), encoded by WP_090563656.1.
- 3-Carboxy-2-hydroxy-4-methylpentanoate + Nicotinamide adenine dinucleotide => 3-Carboxy-4-methyl-2-oxopentanoate + H+ + Nicotinamide adenine dinucleotide - reduced in the cytosol. 3-isopropylmalate dehydrogenase (EC 1.1.1.85), encoded by WP_090563324.1.
- 3-Carboxy-4-methyl-2-oxopentanoate + H+ => 4-Methyl-2-oxopentanoate + CO2 in the cytosol. 2-Oxo-4-methyl-3-carboxypentanoate decarboxylation (EC 1.1.1.85), spontaneous (no gene).
- 3-Carboxy-2-hydroxy-4-methylpentanoate <=> 2-Isopropylmaleate + H2O in the cytosol. 3-isopropylmalate dehydratase (EC 4.2.1.33), encoded by WP_090563320.1 and WP_090563322.1.
- L-Threonine => 2-Oxobutanoate + Ammonium in the cytosol. L-threonine deaminase (EC 4.3.1.19), encoded by WP_090561648.1 or WP_090563318.1.
- 2-Oxobutanoate + H+ + Pyruvate => (S)-2-Aceto-2-hydroxybutanoate + CO2 in the cytosol. 2-aceto-2-hydroxybutanoate synthase (EC 2.2.1.6), encoded by WP_090563328.1 and WP_090563330.1.
- (S)-2-Aceto-2-hydroxybutanoate + H+ + Nicotinamide adenine dinucleotide phosphate - reduced <=> (R)-2,3-Dihydroxy-3-methylpentanoate + Nicotinamide adenine dinucleotide phosphate in the cytosol. Ketol-acid reductoisomerase (2-Acetolactate) (EC 1.1.1.86), encoded by WP_090563326.1.
- (R)-2,3-Dihydroxy-3-methylpentanoate => (S)-3-Methyl-2-oxopentanoate + H2O in the cytosol. Dihydroxy-acid dehydratase (2,3-dihydroxy-3-methylpentanoate) (EC 4.2.1.9), encoded by WP_090563332.1.

Genes: WP_090563328.1, WP_090563330.1, WP_090565415.1, WP_090563803.1, WP_090565992.1, WP_090567032.1, WP_090563332.1, WP_090565226.1, WP_090563324.1, WP_090563320.1, WP_090563322.1, WP_090563325.1, WP_090563326.1, WP_090563656.1, WP_090561648.1, WP_090563318.1